Organism: Petunia axillaris
Source: MapMan bin assignment (PLAZA 5.0)

Genes assigned to this bin (10):
Peaxi162Scf00094g01811, Peaxi162Scf00094g00161, Peaxi162Scf00695g00048, Peaxi162Scf00165g01320, Peaxi162Scf00102g00634, Peaxi162Scf00330g00311, Peaxi162Scf00086g00428, Peaxi162Scf00094g00151, Peaxi162Scf00498g00725, Peaxi162Scf00679g00411

MapMan bin: Protein modification > phosphorylation > protein serine/threonine phosphatase superfamily > PPM/PP2C Mn/Mg-dependent phosphatase families > clade C phosphatase
Identifier: 18.4.25.2.3
Parent bin: Protein modification > phosphorylation > protein serine/threonine phosphatase superfamily > PPM/PP2C Mn/Mg-dependent phosphatase families
